Cell cycle organisation > mitosis and meiosis > meiotic recombination > meiotic double strand break initiation > accessory protein (PRD1/MEI1)
Brassica napus, MapMan bin assignment (PLAZA 5.0)

Identifier: 13.3.5.2.2
Parent bin: Cell cycle organisation > mitosis and meiosis > meiotic recombination > meiotic double strand break initiation

Genes assigned to this bin (2):
- A03p29160
- C03p35350
